L-serine biosynthesis in Nocardioides antri

Class: Amino-acid biosynthesis. Proteins placed by automatic annotation (unreviewed entries).

Sub-pathway: L-serine from 3-phospho-D-glycerate
Step 1 of 3: phosphoglycerate dehydrogenase (EC 1.1.1.95); 2-oxoglutarate reductase (EC 1.1.1.399). Genes: F0U47_17595 (A0A5B1LYM8), serA (F0U47_13615, A0A5B1M3U1)
  (2R)-3-phosphoglycerate + NAD(+) = 3-phosphooxypyruvate + NADH + H(+) [RHEA:12641]
  (R)-2-hydroxyglutarate + NAD(+) = 2-oxoglutarate + NADH + H(+) [RHEA:49612]
Step 2 of 3: phosphoserine transaminase (EC 2.6.1.52). Genes: serC (F0U47_05910, A0A5B1M6J9)
  O-phospho-L-serine + 2-oxoglutarate = 3-phosphooxypyruvate + L-glutamate [RHEA:14329]
  4-(phosphooxy)-L-threonine + 2-oxoglutarate = (R)-3-hydroxy-2-oxo-4-phosphooxybutanoate + L-glutamate [RHEA:16573]
Step 3 of 3: phosphoserine phosphatase (EC 3.1.3.3). Genes: serB (F0U47_03645, A0A5B1M900)
  O-phospho-D-serine + H2O = D-serine + phosphate [RHEA:24873]
  O-phospho-L-serine + H2O = L-serine + phosphate [RHEA:21208]
